One subsystem of EMBL GEMs Acidovorax avenae subsp avenae ATCC 19860, a genome-scale metabolic model of Acidovorax avenae subsp avenae ATCC 19860: 3 reactions and 6 genes.
The model file names no subsystems; reactions are grouped by the subsystem or pathway that their identifiers have in BiGG, VMH, KEGG or MetaCyc, so a group may be only a fragment of its pathway.

1. Acetyl-CoA synthase (propionate), EC 6.2.1.17
   ATP + Coenzyme A + Propionate (n-C3:0) -> AMP + Propanoyl-CoA + Diphosphate  (cytosol)
   Genes: WP_013592666.1

2. Propionyl-CoA carboxylase, EC 6.4.1.3
   ATP + Bicarbonate + Propanoyl-CoA -> ADP + H+ + (S)-Methylmalonyl-CoA + Phosphate  (cytosol)
   Genes: WP_013595428.1 or (WP_013592588.1 and WP_013595787.1)

3. (S)-Methylmalonate semialdehyde:NAD+ oxidoreductase (CoA-propanoylating), EC 1.2.1.27
   Coenzyme A + Nicotinamide adenine dinucleotide + (S)-Methylmalonate semialdehyde -> CO2 + Nicotinamide adenine dinucleotide - reduced + Propanoyl-CoA  (cytosol)
   Genes: WP_013595011.1 or WP_013597074.1

Subsystem: Propanoate metabolism